Gut microbiome atlas model msp_0684: Streptomycin biosynthesis
Organism: unclassified Muribaculaceae (metagenomic species pangenome msp_0684)
7 reactions.
The model file names no subsystems; reactions are grouped by the subsystem or pathway that their identifiers have in BiGG, VMH, KEGG or MetaCyc, so a group may be only a fragment of its pathway.

1. ATP:D-glucose 6-phosphotransferase (rxn00216), EC 2.7.1.1, 2.7.1.2
   ATP + D-Glucose → ADP + D-glucose-6-phosphate  (cytosol)

2. myo-Inositol:NAD+ 2-oxidoreductase (rxn00879), EC 1.1.1.18
   NADH + H+ + 2-Inosose → NAD + L-Inositol  (cytosol)

3. 1D-myo-Inositol 3-phosphate phosphahydrolase (rxn00883), EC 3.1.3.25
   H2O + Inositol 3-phosphate → Phosphate + H+ + L-Inositol  (cytosol)

4. dTTP:alpha-D-glucose-1-phosphate thymidylyltransferase (rxn01675), EC 2.7.7.24, 2.7.7.33
   Glucose-1-phosphate + TTP ⇌ PPi + dTDPglucose  (cytosol)

5. dTDPglucose 4,6-hydro-lyase (rxn01997), EC 4.2.1.46
   dTDPglucose → H2O + dTDP-4-oxo-6-deoxy-D-glucose  (cytosol)

6. dTDP-4-dehydro-6-deoxy-D-glucose 3,5-epimerase (rxn02000), EC 5.1.3.13
   dTDP-4-oxo-6-deoxy-D-glucose ⇌ dTDP-4-oxo-L-rhamnose  (cytosol)

7. dTDP-6-deoxy-L-mannose:NADP+ 4-oxidoreductase (rxn02003), EC 1.1.1.133
   NADPH + H+ + dTDP-4-oxo-L-rhamnose → NADP + dTDP-rhamnose  (cytosol)